Regulon: gene27486-v1.0-hybrid targets
Species: Fragaria vesca
Database: PlantRegMap
Method: promoter motif matches that lie in conserved elements or pass the FunTFBS conservation filter

Targets with a functional binding site (FunTFBS) (11):
gene27005-v1.0-hybrid, gene12247-v1.0-hybrid, gene07643-v1.0-hybrid, gene07534-v1.0-hybrid, gene14802-v1.0-hybrid, gene17569-v1.0-hybrid, gene27579-v1.0-hybrid, gene25582-v1.0-hybrid, gene31981-v1.0-hybrid, gene01214-v1.0-hybrid, gene14788-v1.0-hybrid

Targets with a motif in a conserved element (84):
gene00261-v1.0-hybrid, gene00292-v1.0-hybrid, gene01430-v1.0-hybrid, gene01903-v1.0-hybrid, gene01983-v1.0-hybrid, gene02058-v1.0-hybrid, gene03478-v1.0-hybrid, gene03747-v1.0-hybrid, gene04410-v1.0-hybrid, gene04567-v1.0-hybrid, gene05053-v1.0-hybrid, gene05479-v1.0-hybrid, gene05891-v1.0-hybrid, gene05926-v1.0-hybrid, gene06120-v1.0-hybrid, gene06430-v1.0-hybrid, gene07552-v1.0-hybrid, gene07626-v1.0-hybrid, gene07946-v1.0-hybrid, gene08015-v1.0-hybrid, gene08095-v1.0-hybrid, gene08322-v1.0-hybrid, gene08622-v1.0-hybrid, gene08682-v1.0-hybrid, gene08916-v1.0-hybrid,
gene09647-v1.0-hybrid, gene09731-v1.0-hybrid, gene09732-v1.0-hybrid, gene10072-v1.0-hybrid, gene10946-v1.0-hybrid, gene11742-v1.0-hybrid, gene11752-v1.0-hybrid, gene12058-v1.0-hybrid, gene12520-v1.0-hybrid, gene13838-v1.0-hybrid, gene14592-v1.0-hybrid, gene14652-v1.0-hybrid, gene14994-v1.0-hybrid, gene15451-v1.0-hybrid, gene16029-v1.0-hybrid, gene16497-v1.0-hybrid, gene18696-v1.0-hybrid, gene18779-v1.0-hybrid, gene19195-v1.0-hybrid, gene19774-v1.0-hybrid, gene20565-v1.0-hybrid, gene20926-v1.0-hybrid, gene21169-v1.0-hybrid, gene21733-v1.0-hybrid, gene22401-v1.0-hybrid,
gene23119-v1.0-hybrid, gene23174-v1.0-hybrid, gene23235-v1.0-hybrid, gene23411-v1.0-hybrid, gene24509-v1.0-hybrid, gene24525-v1.0-hybrid, gene24785-v1.0-hybrid, gene25486-v1.0-hybrid, gene25740-v1.0-hybrid, gene25888-v1.0-hybrid, gene25980-v1.0-hybrid, gene26060-v1.0-hybrid, gene26061-v1.0-hybrid, gene26094-v1.0-hybrid, gene26224-v1.0-hybrid, gene26423-v1.0-hybrid, gene26473-v1.0-hybrid, gene26717-v1.0-hybrid, gene27065-v1.0-hybrid, gene27392-v1.0-hybrid, gene27462-v1.0-hybrid, gene27484-v1.0-hybrid, gene27485-v1.0-hybrid, gene27506-v1.0-hybrid, gene27599-v1.0-hybrid,
gene27701-v1.0-hybrid, gene27704-v1.0-hybrid, gene28062-v1.0-hybrid, gene28938-v1.0-hybrid, gene30284-v1.0-hybrid, gene30941-v1.0-hybrid, gene31482-v1.0-hybrid, gene32340-v1.0-hybrid, gene32547-v1.0-hybrid
